EMBL GEMs Thalassotalea agarivorans DSM 19706: Arginine and proline metabolism
Organism: Thalassotalea agarivorans DSM 19706
23 reactions and 25 genes.
The model file names no subsystems; reactions are grouped by the subsystem or pathway that their identifiers have in BiGG, VMH, KEGG or MetaCyc, so a group may be only a fragment of its pathway.

- N-Acetyl-L-glutamate + ATP → N-Acetyl-L-glutamyl 5-phosphate + ADP in the cytosol. Acetylglutamate kinase (EC 2.7.2.8), encoded by WP_093328464.1.
- N-Acetyl-L-glutamate 5-semialdehyde + NADP+ + Phosphate ⇌ N-Acetyl-L-glutamyl 5-phosphate + H+ + NADPH in the cytosol. N-acetyl-g-glutamyl-phosphate reductase (EC 1.2.1.38), encoded by WP_093328465.1.
- N2-Acetyl-L-ornithine + 2-Oxoglutarate ⇌ N-Acetyl-L-glutamate 5-semialdehyde + L-Glutamate in the cytosol. Acetylornithine transaminase (EC 2.6.1.11), encoded by WP_093331586.1.
- ATP + L-Glutamate → ADP + L-Glutamate 5-phosphate in the cytosol. Glutamate 5-kinase (EC 2.7.2.11), encoded by WP_093328598.1.
- L-Glutamate 5-phosphate + H+ + NADPH → L-Glutamate 5-semialdehyde + NADP+ + Phosphate in the cytosol. Glutamate-5-semialdehyde dehydrogenase (EC 1.2.1.41), encoded by WP_093328600.1.
- L-Glutamate 5-semialdehyde → 1-Pyrroline-5-carboxylate + H+ + H2O in the cytosol. L-glutamate 5-semialdehyde dehydratase (spontaneous), spontaneous (no gene).
- 1-Pyrroline-5-carboxylate + 2 H2O + NAD+ → L-Glutamate + H+ + NADH in the cytosol. 1-pyrroline-5-carboxylate dehydrogenase (EC 1.5.1.12), encoded by WP_093326825.1.
- 1-Pyrroline-5-carboxylate + 2 H+ + NADPH → NADP+ + L-Proline in the cytosol. Pyrroline-5-carboxylate reductase (EC 1.5.1.2), encoded by WP_093331818.1.
- FAD + L-Proline → 1-Pyrroline-5-carboxylate + FADH2 + H+ in the cytosol. Proline dehydrogenase (EC 1.5.99.8), encoded by WP_093326825.1.
- Agmatine + H2O → Putrescine + Urea in the cytosol. Agmatinase (EC 3.5.3.11), encoded by WP_093328929.1.
- H2O + L-Prolinylglycine → Glycine + L-Proline in the cytosol. Aminopeptidase (pro-gly), encoded by WP_093328305.1 or WP_093328543.1 or WP_093331171.1 or WP_093332438.1.
- 2 ATP + L-Glutamine + H2O + Bicarbonate → 2 ADP + Carbamoyl phosphate + L-Glutamate + 2 H+ + Phosphate in the cytosol. Carbamoyl-phosphate synthase (glutamine-hydrolysing) (EC 6.3.5.5), encoded by WP_093330118.1 or WP_093330121.1 or WP_093332386.1 or (WP_093330118.1 and WP_093330121.1).
- Carbamoyl phosphate + Ornithine ⇌ L-Citrulline + H+ + Phosphate in the cytosol. Ornithine carbamoyltransferase (EC 2.1.3.3), encoded by WP_093328462.1.
- L-Aspartate + ATP + L-Citrulline → AMP + N(omega)-(L-Arginino)succinate + H+ + Diphosphate in the cytosol. Argininosuccinate synthase (EC 6.3.4.5), encoded by WP_093328460.1 or WP_093328461.1.
- N(omega)-(L-Arginino)succinate ⇌ L-Arginine + Fumarate in the cytosol. Argininosuccinate lyase (EC 4.3.2.1), encoded by WP_093328460.1.
- L-Arginine + Succinyl-CoA → CoA + H+ + N2-Succinyl-L-arginine in the cytosol. Arginine succinyltransferase (EC 2.3.1.109), encoded by WP_093331419.1.
- 2 H+ + 2 H2O + N2-Succinyl-L-arginine → CO2 + 2 Ammonium + N2-Succinyl-L-ornithine in the cytosol. Succinylarginine dihydrolase (EC 3.5.3.23), encoded by WP_093329993.1 or WP_093331586.1.
- 2-Oxoglutarate + N2-Succinyl-L-ornithine → L-Glutamate + N2-Succinyl-L-glutamate 5-semialdehyde in the cytosol. Succinylornithine transaminase (EC 2.6.1.81), encoded by WP_093329993.1 or WP_093331586.1.
- H2O + NAD+ + N2-Succinyl-L-glutamate 5-semialdehyde → 2 H+ + NADH + N2-Succinyl-L-glutamate in the cytosol. Succinylglutamic semialdehyde dehydrogenase (EC 1.2.1.71), encoded by WP_093331417.1.
- H2O + N2-Succinyl-L-glutamate → L-Glutamate + Succinate in the cytosol. Succinylglutamate desuccinylase (EC 3.5.1.96), encoded by WP_093330013.1.
- Ornithine → Ammonium + L-Proline in the cytosol. Ornithine cyclodeaminase (EC 4.3.1.12), encoded by WP_093330309.1.
- H2O + NAD+ + Succinic semialdehyde → 2 H+ + NADH + Succinate in the cytosol. Succinate-semialdehyde dehydrogenase (NAD) (EC 1.2.1.24), encoded by WP_093327389.1.
- H2O + NADP+ + Succinic semialdehyde → 2 H+ + NADPH + Succinate in the cytosol. Succinate-semialdehyde dehydrogenase (NADP) (EC 1.2.1.79), encoded by WP_093327389.1 or WP_093327661.1.